Non-phosphorylated Entner-Doudoroff pathway in Salinispira pacifica L21-RPul-D2

Genome GCF_000507245.1 (Spirochaetota); 6 of 11 orthologous groups present.

- Gdh, Glucose 1-dehydrogenase (COG1063; EC 1.1.1.47): L21SP2_RS16155 (WP_024269662.1, 603 aa)
- GntF, Gluconate kinase (COG1070; EC 2.7.1.12): L21SP2_RS08090 (WP_024268015.1, 482 aa), L21SP2_RS11925 (WP_024268781.1, 495 aa)
- CutA, Glyceraldehyde dehydrogenase large chain (COG1529; EC 1.2.99.8): L21SP2_RS04930 (WP_024267395.1, 721 aa)
- CutB, Glyceraldehyde dehydrogenase medium chain (COG1319; EC 1.2.99.8): L21SP2_RS04920 (WP_024267393.1, 283 aa)
- CutC, Glyceraldehyde dehydrogenase small chain (COG2080; EC 1.2.99.8): L21SP2_RS04925 (WP_024267394.1, 164 aa)
- GckA, Glycerate 2-kinase (COG2379; EC 2.7.1.165): L21SP2_RS00845 (WP_024266552.1, 442 aa)
Not found in this genome: Gld (COG2303), Gnl (COG3386), GntK (COG3265), Gad (COG4948), GarK (COG1929)
